L-isoleucine biosynthesis in Mycolicibacterium cosmeticum

Class: Amino-acid biosynthesis. Proteins placed by automatic annotation (unreviewed entries).

Sub-pathway: 2-oxobutanoate from L-threonine
Step 1 of 1: threonine ammonia-lyase (EC 4.3.1.19). Genes: ilvA (BN977_03433, W9AS93)
  L-threonine = 2-oxobutanoate + NH4(+) [RHEA:22108]

Sub-pathway: L-isoleucine from 2-oxobutanoate
Step 1 of 4: acetolactate synthase (EC 2.2.1.6). Genes: BN977_00730 (W9AJQ5), BN977_01902 (W9ANT0), ilvX (BN977_00380, W9ASQ1), ilvH (BN977_05426, W9AYJ4), ilvB1_1 (BN977_03696, W9B221), ilvB (BN977_05425, W9B6J0), BN977_05967 (W9B903), BN977_04618 (W9BLK1), BN977_05931 (W9BMB1)
  2 pyruvate + H(+) = (2S)-2-acetolactate + CO2 [RHEA:25249]
Step 2 of 4: ketol-acid reductoisomerase (NADP(+)) (EC 1.1.1.86); ketol-acid reductoisomerase [NAD(P)(+)] (EC 1.1.1.383). Genes: ilvC (BN977_05427, W9AXS5)
  (2R)-2,3-dihydroxy-3-methylbutanoate + NADP(+) = (2S)-2-acetolactate + NADPH + H(+) [RHEA:22068]
  (2R,3R)-2,3-dihydroxy-3-methylpentanoate + NADP(+) = (S)-2-ethyl-2-hydroxy-3-oxobutanoate + NADPH + H(+) [RHEA:13493]
Step 3 of 4: dihydroxy-acid dehydratase (EC 4.2.1.9). Genes: ilvD (BN977_03289, W9BKT7), ilvD_2 (BN977_05182, W9BLW3)
  (2R,3R)-2,3-dihydroxy-3-methylpentanoate = (S)-3-methyl-2-oxopentanoate + H2O [RHEA:27694]
  (2R)-2,3-dihydroxy-3-methylbutanoate = 3-methyl-2-oxobutanoate + H2O [RHEA:24809]
Step 4 of 4: branched-chain-amino-acid transaminase (EC 2.6.1.42). Genes: BN977_01277 (W9AUA0)
  L-leucine + 2-oxoglutarate = 4-methyl-2-oxopentanoate + L-glutamate [RHEA:18321]
  L-isoleucine + 2-oxoglutarate = (S)-3-methyl-2-oxopentanoate + L-glutamate [RHEA:24801]
  L-valine + 2-oxoglutarate = 3-methyl-2-oxobutanoate + L-glutamate [RHEA:24813]
